Mureine biosynthesis in Pseudanabaena PCC 7367

Genome GCF_000317065.1 (Cyanobacteriota); 11 of 11 orthologous groups present.

- MurA, UDP-N-acetylglucosamine enolpyruvyl transferase (COG0766; EC 2.5.1.7): PSE7367_RS05550 (WP_015164396.1, 469 aa), PSE7367_RS11270 (WP_015165471.1, 463 aa)
- MurB, UDP-N-acetylmuramate dehydrogenase (COG0812; 1.3.1.98): PSE7367_RS05540 (WP_015164394.1, 349 aa), PSE7367_RS06520 (WP_015164585.1, 298 aa)
- MurC, UDP-N-acetylmuramate-alanine ligase (COG0773; EC 6.3.2.8): PSE7367_RS06525 (WP_015164586.1, 467 aa)
- MurD, UDP-N-acetylmuramoylalanine-D-glutamate ligase (COG0771; EC 6.3.2.9): PSE7367_RS02290 (WP_015163747.1, 475 aa)
- MurE, UDP-N-acetylmuramyl tripeptide synthase (COG0769; EC 6.3.2.13): PSE7367_RS04470 (WP_015164173.1, 891 aa), PSE7367_RS11985 (WP_015165612.1, 543 aa)
- MurF, UDP-N-acetylmuramyl pentapeptide synthase (COG0770; EC 6.3.2.10): PSE7367_RS08305 (WP_015164928.1, 465 aa)
- Rfe, UDP-N-acetylmuramyl pentapeptide phosphotransferase/UDP-N-acetylglucosamine-1-phosphate transferase (COG0472; EC 2.7.8.13): PSE7367_RS04265 (WP_015164133.1, 416 aa), PSE7367_RS07240 (WP_015164716.1, 390 aa), PSE7367_RS13085 (WP_041698474.1, 369 aa)
- MurG, UDP-N-acetylglucosamine:LPS N-acetylglucosamine transferase (COG0707; EC 2.4.1.227): PSE7367_RS07970 (WP_015164861.1, 353 aa)
- MurI, Glutamate racemase (COG0796; EC 5.1.1.3): PSE7367_RS10500 (WP_015165327.1, 288 aa)
- DdlA, D-alanine-D-alanine ligase (COG1181; EC 6.3.2.4): PSE7367_RS00125 (WP_015163319.1, 351 aa), PSE7367_RS04470 (WP_015164173.1, 891 aa)
- Alr, Alanine racemase (COG0787; EC 5.1.1.1): PSE7367_RS12785 (WP_015165778.1, 383 aa)
